# Spata9
Organism: Mus musculus (translated from human by orthology)
Evidence: text mining, prediction, high-throughput screens or automatic expansion of pathway diagrams; not curated as such by hand
Identifier: Q9D9R3
Protein name: Spermatogenesis-associated protein 9

Text-mined or predicted regulation:
1. Transcription factors without a cited paper, each regulates transcription of Spata9: Cebpa, Ctcf, E2f1, Esr1, Foxa1, Gata2, Gata3, Hnf4a, Stat1, Tfap2c [PAZAR, DoRothEA confidence D]